# Pag.B12G001249.1.v3.1
Organism: Populus alba x Populus glandulosa

Receptors in cell-cell communication lists:
Pag.A01G001677.1.v3.1: listed by PlantPhoneDB; from orthologs
Pag.A01G001677.2.v3.1: listed by PlantPhoneDB; from orthologs
Pag.A01G001677.3.v3.1: listed by PlantPhoneDB; from orthologs
Pag.A01G001826.1.v3.1: listed by PlantPhoneDB; from orthologs
Pag.A01G001826.2.v3.1: listed by PlantPhoneDB; from orthologs
Pag.A01G002660.3.v3.1: listed by PlantPhoneDB; from orthologs
Pag.A01G003481.1.v3.1: listed by PlantPhoneDB; from orthologs
Pag.A01G003912.6.v3.1: listed by PlantPhoneDB; from orthologs
Pag.A01G004503.1.v3.1: listed by PlantPhoneDB; from orthologs
Pag.A01G004503.3.v3.1: listed by PlantPhoneDB; from orthologs
Pag.A04G000073.4.v3.1: listed by PlantPhoneDB; from orthologs
Pag.A04G000073.5.v3.1: listed by PlantPhoneDB; from orthologs
Pag.A04G001398.1.v3.1: listed by PlantPhoneDB; from orthologs
Pag.A05G000556.1.v3.1: listed by PlantPhoneDB; from orthologs
Pag.A05G001455.1.v3.1: listed by PlantPhoneDB; from orthologs
Pag.A06G001064.1.v3.1: listed by PlantPhoneDB; from orthologs
Pag.A06G001073.1.v3.1: listed by PlantPhoneDB; from orthologs
Pag.A06G001568.1.v3.1: listed by PlantPhoneDB; from orthologs
Pag.A06G001568.2.v3.1: listed by PlantPhoneDB; from orthologs
Pag.A06G001568.3.v3.1: listed by PlantPhoneDB; from orthologs
Pag.A06G002236.1.v3.1: listed by PlantPhoneDB; from orthologs
Pag.A08G000269.1.v3.1: listed by PlantPhoneDB; from orthologs
Pag.A08G000384.1.v3.1: listed by PlantPhoneDB; from orthologs
Pag.A09G001158.1.v3.1: listed by PlantPhoneDB; from orthologs
Pag.A10G001397.1.v3.1: listed by PlantPhoneDB; from orthologs
Pag.A11G000837.1.v3.1: listed by PlantPhoneDB; from orthologs
Pag.A11G001183.1.v3.1: listed by PlantPhoneDB; from orthologs
Pag.A13G000071.1.v3.1: listed by PlantPhoneDB; from orthologs
Pag.A13G000775.1.v3.1: listed by PlantPhoneDB; from orthologs
Pag.A13G001118.1.v3.1: listed by PlantPhoneDB; from orthologs
Pag.A16G000056.1.v3.1: listed by PlantPhoneDB; from orthologs
Pag.A16G000056.2.v3.1: listed by PlantPhoneDB; from orthologs
Pag.A16G000056.3.v3.1: listed by PlantPhoneDB; from orthologs
Pag.A17G000030.1.v3.1: listed by PlantPhoneDB; from orthologs
Pag.A17G000293.1.v3.1: listed by PlantPhoneDB; from orthologs
Pag.A18G000863.1.v3.1: listed by PlantPhoneDB; from orthologs
Pag.A18G001346.1.v3.1: listed by PlantPhoneDB; from orthologs
Pag.A19G000156.1.v3.1: listed by PlantPhoneDB; from orthologs
Pag.A19G000539.3.v3.1: listed by PlantPhoneDB; from orthologs
Pag.A19G000539.4.v3.1: listed by PlantPhoneDB; from orthologs
Pag.A19G000539.6.v3.1: listed by PlantPhoneDB; from orthologs
Pag.A19G000539.7.v3.1: listed by PlantPhoneDB; from orthologs
Pag.A19G001092.4.v3.1: listed by PlantPhoneDB; from orthologs
Pag.A19G001246.1.v3.1: listed by PlantPhoneDB; from orthologs
Pag.B01G001564.1.v3.1: listed by PlantPhoneDB; from orthologs
Pag.B01G001736.1.v3.1: listed by PlantPhoneDB; from orthologs
Pag.B01G001736.2.v3.1: listed by PlantPhoneDB; from orthologs
Pag.B01G001736.3.v3.1: listed by PlantPhoneDB; from orthologs
Pag.B01G002485.4.v3.1: listed by PlantPhoneDB; from orthologs
Pag.B01G002485.5.v3.1: listed by PlantPhoneDB; from orthologs
Pag.B01G003211.1.v3.1: listed by PlantPhoneDB; from orthologs
Pag.B01G003641.1.v3.1: listed by PlantPhoneDB; from orthologs
Pag.B01G003641.5.v3.1: listed by PlantPhoneDB; from orthologs
Pag.B01G003641.7.v3.1: listed by PlantPhoneDB; from orthologs
Pag.B01G004035.1.v3.1: listed by PlantPhoneDB; from orthologs
Pag.B01G004054.1.v3.1: listed by PlantPhoneDB; from orthologs
Pag.B01G004278.1.v3.1: listed by PlantPhoneDB; from orthologs
Pag.B01G004717.3.v3.1: listed by PlantPhoneDB; from orthologs
Pag.B01G004717.4.v3.1: listed by PlantPhoneDB; from orthologs
Pag.B04G000056.5.v3.1: listed by PlantPhoneDB; from orthologs
Pag.B04G000056.6.v3.1: listed by PlantPhoneDB; from orthologs
Pag.B04G000356.1.v3.1: listed by PlantPhoneDB; from orthologs
Pag.B04G000361.1.v3.1: listed by PlantPhoneDB; from orthologs
Pag.B04G000647.1.v3.1: listed by PlantPhoneDB; from orthologs
Pag.B04G000805.1.v3.1: listed by PlantPhoneDB; from orthologs
Pag.B04G001426.1.v3.1: listed by PlantPhoneDB; from orthologs
Pag.B05G000556.1.v3.1: listed by PlantPhoneDB; from orthologs
Pag.B05G001451.1.v3.1: listed by PlantPhoneDB; from orthologs
Pag.B05G001461.1.v3.1: listed by PlantPhoneDB; from orthologs
Pag.B06G000961.2.v3.1: listed by PlantPhoneDB; from orthologs
Pag.B06G001464.1.v3.1: listed by PlantPhoneDB; from orthologs
Pag.B06G001464.4.v3.1: listed by PlantPhoneDB; from orthologs
Pag.B06G002909.1.v3.1: listed by PlantPhoneDB; from orthologs
Pag.B07G000830.1.v3.1: listed by PlantPhoneDB; from orthologs
Pag.B07G001081.1.v3.1: listed by PlantPhoneDB; from orthologs
Pag.B08G000328.1.v3.1: listed by PlantPhoneDB; from orthologs
Pag.B09G001217.1.v3.1: listed by PlantPhoneDB; from orthologs
Pag.B10G000902.1.v3.1: listed by PlantPhoneDB; from orthologs
Pag.B10G001162.1.v3.1: listed by PlantPhoneDB; from orthologs
Pag.B12G000452.1.v3.1: listed by PlantPhoneDB; from orthologs
Pag.B12G001078.1.v3.1: listed by PlantPhoneDB; from orthologs
Pag.B13G000457.1.v3.1: listed by PlantPhoneDB; from orthologs
Pag.B13G001160.1.v3.1: listed by PlantPhoneDB; from orthologs
Pag.B13G001546.1.v3.1: listed by PlantPhoneDB; from orthologs
Pag.B14G000024.8.v3.1: listed by PlantPhoneDB; from orthologs
Pag.B15G001129.1.v3.1: listed by PlantPhoneDB; from orthologs
Pag.B15G001248.1.v3.1: listed by PlantPhoneDB; from orthologs
Pag.B16G000055.1.v3.1: listed by PlantPhoneDB; from orthologs
Pag.B16G000055.2.v3.1: listed by PlantPhoneDB; from orthologs
Pag.B16G000055.3.v3.1: listed by PlantPhoneDB; from orthologs
Pag.B16G000061.1.v3.1: listed by PlantPhoneDB; from orthologs
Pag.B17G000202.1.v3.1: listed by PlantPhoneDB; from orthologs
Pag.B19G000228.1.v3.1: listed by PlantPhoneDB; from orthologs
Pag.B19G000655.1.v3.1: listed by PlantPhoneDB; from orthologs
Pag.B19G000655.4.v3.1: listed by PlantPhoneDB; from orthologs
Pag.B19G000655.5.v3.1: listed by PlantPhoneDB; from orthologs
Pag.B19G001235.4.v3.1: listed by PlantPhoneDB; from orthologs
Pag.B19G001382.1.v3.1: listed by PlantPhoneDB; from orthologs